One subsystem of Path2Models BMID000000140317, a genome-scale metabolic model of Equus caballus: 1 reaction and 1 gene.
The model assigns no subsystems; reactions are grouped by the KEGG pathway of their KEGG reaction, so a group may be only a fragment of its pathway. Arrows are two-way because the pipeline did not curate directions.

- Dimethylallyl diphosphate + polynucleotide <-> diphosphate(3-) + tRNA containing 6-isopentenyladenosine in the intracellular. delta2-isopentenyl-diphosphate:tRNA isopentenyltransferase (EC 2.5.1.75, 2.5.1.8), encoded by TRIT1. KEGG R01122.

Subsystem: Zeatin biosynthesis